Protein ubiquitination in Meleagris gallopavo

Class: Protein modification. Proteins placed by automatic annotation (unreviewed entries).

Member: non-specific serine/threonine protein kinase (EC 2.7.11.1). Genes: DCAF1 (G1MTP4)
  L-seryl-[protein] + ATP = O-phospho-L-seryl-[protein] + ADP + H(+) [RHEA:17989]
  L-threonyl-[protein] + ATP = O-phospho-L-threonyl-[protein] + ADP + H(+) [RHEA:46608]
Member: small monomeric GTPase (EC 3.6.5.2). Genes: RAB40B (G1MX77), RAB40C (G1NCG6)
  GTP + H2O = GDP + phosphate + H(+) [RHEA:19669]
Other members. Genes: NEDD4L (G1MQT5), ENSMGAG00000001266.2 (G1MR98), RNF20 (G1MRE7), RNF2 (G1MRK5), CUL1 (G1MRX7), CHFR (G1MSI0), ENSMGAG00000001933.2 (G1MSV8), SPOP (G1MTD7), ITCH (G1MTE4), ASB1 (G1MTM4), CBL (G1MU46), SH3RF1 (G1MUP8), MIB2 (G1MUQ8), ASB3 (G1MUR9), ASB18 (G1MV12), UBE4A (G1MV60), MYLIP (G1MVF6), UBAC1 (G1MVW0), PRPF19 (G1MW12), FBXO45 (G1MW32), RNF168 (G1MW43), ENSMGAG00000003434.3 (G1MWN8), KLHL17 (G1MWQ5), DTX2 (G1MX29), LOC100540915 (G1MY18), UBE4B (G1MYJ2), ANAPC5 (G1MYL6), ASB6 (G1N0G3), CUL3 (G1N0H3), DDB1 (G1N0I8), DTX1 (G1N1B9), ANAPC16 (G1N1E6), WSB2 (G1N1Q1), ASB12 (G1N1Z0), ENSMGAG00000005750.2 (G1N261), LOC100550749 (G1N2J1), TRIP12 (G1N2V3), UHRF1 (G1N341), ASB14 (G1N3M5), HECW2 (G1N4T6), ASB5 (G1N5E3), KLHL36 (G1N5H8), UHRF2 (G1N5I5), ZNRF3 (G1N5P0), FBXO31 (G1N650), CUL4B (G1N6L9), SMURF2 (G1N6M5), KLHL22 (G1N6V2), RNF166 (G1N726), KLHL3 (G1N7E2), SKP1 (G1N8G6), ASB15 (G1N8H0), WWP2 (G1N999), ASB7 (G1NAS7), ENSMGAG00000009468.3 (G1NB14), ASB4 (G1NBC3), SPSB3 (G1NBT3), CBLL1 (G1NBX0), UBR2 (G1NC88), MIB1 (G1NC98), CRBN (G1NCB7), RAD18 (G1NCM6), LOC104911720 (G1ND11), SOCS5 (G1ND55), UBA6 (G1ND69), TRAF6 (G1ND89), TIPARP (G1NE06), RNF8 (G1NE57), SIAH2 (G1NEL0), UBR1 (G1NGG7), LOC100540839 (G1NGU6), HECW1 (G1NI81), DCAF13 (G1NIB4), HECTD1 (G1NII1), ANAPC4 (G1NIL2), FBXO32 (G1NJ13), ASB2 (G1NKF6), MKRN1 (G1NKI9), FBXO25 (G1NMG1), CBLB (G1NNJ1), LTN1 (G1NNU5), KLHL15 (G1NP79), LOC100542054 (G1NPC3), HERC2 (G1NPI7), UBE3A (G1NPJ3), SH3RF3 (G1NPQ2), CUL4A (G1NPR8), MYCBP2 (G1NPY8), ENSMGAG00000014995.3 (G1NQ40), CUL5 (G1NQH7), RNF182 (G1NR22), RNF152 (G1NR26), SOCS6 (G1NR40), SOCS1 (G1NRC0), SIAH1 (G1NRC3), KLHL25 (G1NS71), DTX4 (G3UQW5), KLHL20 (G3US41), KCTD21 (G3USL5), ASB10 (H9H058), ANAPC2 (H9H0D1), LOC104916890 (H9H0Q4), LOC100539484 (H9H101), RNF41 (H9H138), FBXO43 (H9H1V4), ENSMGAG00000018948.1 (A0A803XPU2), ENSMGAG00000022760.1 (A0A803XUV2), LOC104912556 (A0A803XW33), RBCK1 (A0A803XYC6), SOCS4 (A0A803Y2K9), RNF43 (A0A803Y471), RNF146 (A0A803Y8R8), LOC104914612 (A0A803Y9S6), SOCS3 (A0A803YBD0), KEAP1 (A0A803YCM3), WSB1 (A0A803YLU2), ENSMGAG00000020134.1 (A0A803YQS6)
